Heme biosynthesis in Homoserinibacter YIM 151385

Genome GCF_027912415.1 (Actinomycetota); 10 of 14 orthologous groups present.

- GlnS, Glutamyl-tRNA synthetase (COG0008; EC 6.1.1.17): OF852_RS06735 (WP_271121029.1, 499 aa)
  tRNA(Glu) + L-glutamate + ATP = L-glutamyl-tRNA(Glu) + AMP + diphosphate
- HemA, Glutamyl-tRNA reductase (COG0373; EC 1.2.1.70): OF852_RS09660 (WP_271118953.1, 425 aa)
  (S)-4-amino-5-oxopentanoate + tRNA(Glu) + NADP(+) = L-glutamyl-tRNA(Glu) + NADPH + H(+)
- HemL, Glutamate-1-semialdehyde aminotransferase (COG0001; EC 5.4.3.8): OF852_RS01670 (WP_271120081.1, 459 aa), OF852_RS09600 (WP_271118944.1, 446 aa)
  (S)-4-amino-5-oxopentanoate = 5-aminolevulinate
- HemB, Delta-aminolevulinic acid dehydratase (porphobilinogen synthase) (COG0113; EC 4.2.1.24): OF852_RS09605 (WP_271121153.1, 316 aa)
  2 5-aminolevulinate = porphobilinogen + 2 H2O + H(+)
- HemC, Porphobilinogen deaminase (COG0181; EC 2.5.1.61): OF852_RS09615 (WP_271121154.1, 297 aa)
  4 porphobilinogen + H2O = hydroxymethylbilane + 4 NH4(+)
- HemD, Uroporphyrinogen-III synthase (COG1587; EC 4.2.1.75): OF852_RS09610 (WP_271118945.1, 266 aa)
  hydroxymethylbilane = uroporphyrinogen III + H2O
- HemE, Uroporphyrinogen-III decarboxylase (COG0407; EC 4.1.1.37): OF852_RS09655 (WP_271118952.1, 355 aa)
  uroporphyrinogen III + 4 H(+) = coproporphyrinogen III + 4 CO2
- HemN, Coproporphyrinogen III oxidase, SAM-dependent (COG0635; EC 1.3.98.3): OF852_RS04970 (WP_271120698.1, 408 aa)
  coproporphyrinogen III + 2 S-adenosyl-L-methionine = protoporphyrinogen IX + 2 5'-deoxyadenosine + 2 L-methionine + 2 CO2
- HemY, Protoporphyrinogen IX oxidase (COG1232; EC 1.3.3.4): OF852_RS09650 (WP_271118951.1, 436 aa)
  protoporphyrinogen IX + 3 O2 = protoporphyrin IX + 3 H2O2
- HemH, Protoheme ferro-lyase (ferrochelatase) (COG0276; EC 4.99.1.1): OF852_RS09620 (WP_271121155.1, 380 aa)
Not found in this genome: HemF (COG0408), FldA (COG0716), HemJ (COG1981), CysG2 (COG1648)
